Naphthalene degradation - Bartonella taylorii
KEGG pathway btay00626
Organism: Bartonella taylorii (Prokaryotes > Bacteria > Alphaproteobacteria > Bartonella)
The steps and any description are KEGG's general ones. This genome's genes are matched to them by orthology.
Class: Metabolism > Xenobiotics biodegradation and metabolism

Reactions:
* 1-Hydroxymethylnaphthalene => 1-Naphthaldehyde. 1-Hydroxymethylnaphthalene + NAD+ <=> 1-Naphthaldehyde + NADH + H+ (R06917, EC 1.1.1.1). Catalysed by alcohol dehydrogenase: LAJ60_01740.
* (2-Naphthyl)methanol => 2-Naphthaldehyde. (2-Naphthyl)methanol + NAD+ <=> 2-Naphthaldehyde + NADH + H+ (R06927, EC 1.1.1.1). Catalysed by alcohol dehydrogenase: LAJ60_01740.
